L-lysine biosynthesis via DAP pathway in Shewanella baltica OS155

Class: Amino-acid biosynthesis. Proteins placed by automatic annotation (unreviewed entries).

Sub-pathway: (S)-tetrahydrodipicolinate from L-aspartate
Step 1 of 4: aspartate kinase (EC 2.7.2.4). Genes: Sbal_0788 (A3D0Q0), Sbal_3114 (A3D782)
  L-aspartate + ATP = 4-phospho-L-aspartate + ADP [RHEA:23776]
Step 1 of 4: aspartate kinase (EC 2.7.2.4); homoserine dehydrogenase (EC 1.1.1.3). Genes: Sbal_1227 (A3D1Y2)
  L-aspartate + ATP = 4-phospho-L-aspartate + ADP [RHEA:23776]
  L-homoserine + NAD(+) = L-aspartate 4-semialdehyde + NADH + H(+) [RHEA:15757]
  L-homoserine + NADP(+) = L-aspartate 4-semialdehyde + NADPH + H(+) [RHEA:15761]
Step 1 of 4: aspartate kinase (EC 2.7.2.4); homoserine dehydrogenase (EC 1.1.1.3). Genes: Sbal_3775 (A3D935)
  L-aspartate + ATP = 4-phospho-L-aspartate + ADP [RHEA:23776]
  L-homoserine + NADP(+) = L-aspartate 4-semialdehyde + NADPH + H(+) [RHEA:15761]
  L-homoserine + NAD(+) = L-aspartate 4-semialdehyde + NADH + H(+) [RHEA:15757]
Step 2 of 4: aspartate-semialdehyde dehydrogenase (EC 1.2.1.11). Genes: asd (Sbal_2744, A3D668)
  L-aspartate 4-semialdehyde + phosphate + NADP(+) = 4-phospho-L-aspartate + NADPH + H(+) [RHEA:24284]

Sub-pathway: L-lysine from DL-2,6-diaminopimelate
Step 1 of 1: diaminopimelate decarboxylase (EC 4.1.1.20). Genes: lysA (Sbal_3996, A3D9Q1)
  meso-2,6-diaminopimelate + H(+) = L-lysine + CO2 [RHEA:15101]
